A KEGG organism pathway
Organism: Mycobacterium hainanense (Prokaryotes > Bacteria > Actinomycetota > Mycobacterium)
Projected from a reference pathway through KEGG orthologs, so not all of it need apply to this organism.
Only part of this genome's gene assignments is listed here.

Reactions
* 5-Fluorodeoxyuridine diphosphate => 5-Fluorodeoxyuridine triphosphate. ATP + 5-Fluorodeoxyuridine diphosphate <=> ADP + 5-Fluorodeoxyuridine triphosphate (R11895, EC 2.7.4.6). Catalysed by nucleoside-diphosphate kinase: ndk (ACEL92_08835).
* 5-Fluorodeoxyuridine triphosphate => 5-Fluorodeoxyuridine monophosphate. 5-Fluorodeoxyuridine triphosphate + H2O <=> 5-Fluorodeoxyuridine monophosphate + Diphosphate (R11896, EC 3.6.1.23). Catalysed by dUTP diphosphatase: dut (ACEL92_17500).
* 5-Fluorouridine diphosphate => 5-Fluorouridine triphosphate. ATP + 5-Fluorouridine diphosphate <=> ADP + 5-Fluorouridine triphosphate (R11894, EC 2.7.4.6). Catalysed by nucleoside-diphosphate kinase: ndk.
* 6-Methylmercaptopurine => 6-Methylthiopurine 5'-monophosphate ribonucleotide. 6-Methylmercaptopurine + 5-Phospho-alpha-D-ribose 1-diphosphate <=> 6-Methylthiopurine 5'-monophosphate ribonucleotide + Diphosphate (R08238, EC 2.4.2.8). Catalysed by hypoxanthine phosphoribosyltransferase: hpt (ACEL92_02695).
* Mercaptopurine (INN) => 6-Thioinosine-5'-monophosphate. 6-Mercaptopurine + 5-Phospho-alpha-D-ribose 1-diphosphate <=> 6-Thioinosine-5'-monophosphate + Diphosphate (R08237, EC 2.4.2.8). Catalysed by hypoxanthine phosphoribosyltransferase: hpt.
* 6-Thioxanthine 5'-monophosphate => 6-Thioguanosine monophosphate. 6-Thioxanthine 5'-monophosphate + ATP + L-Glutamine + H2O <=> 6-Thioguanosine monophosphate + AMP + Diphosphate + L-Glutamate (R08244, EC 6.3.5.2). Catalysed by GMP synthase (glutamine-hydrolysing): guaA (ACEL92_22095).
* 6-Mercaptopurine ribonucleoside triphosphate => 6-Thioinosine-5'-monophosphate. 6-Mercaptopurine ribonucleoside triphosphate + H2O <=> 6-Thioinosine-5'-monophosphate + Diphosphate (R08243, EC 3.6.1.66). Catalysed by XTP/dITP diphosphohydrolase: rdgB (ACEL92_07885).
* Tioguanine (INN) => 6-Thioguanosine monophosphate. Thioguanine + 5-Phospho-alpha-D-ribose 1-diphosphate <=> 6-Thioguanosine monophosphate + Diphosphate (R08245, EC 2.4.2.8). Catalysed by hypoxanthine phosphoribosyltransferase: hpt.
* Isoniazid (JP19/USP/INN) => Isonicotinoyl radical. Isoniazid + Hydrogen peroxide <=> Isonicotinoyl radical + Diimine + 2 H2O (R11906, EC 1.11.1.21). Catalysed by catalase-peroxidase: katG (ACEL92_12965).

The pathway described above: Drug metabolism - other enzymes - Mycobacterium hainanense
KEGG pathway mhaf00983
Class: Metabolism > Xenobiotics biodegradation and metabolism
